Organism: Mucinivorans hirudinis. Proteins placed by automatic annotation (unreviewed entries).

Other members. Genes: BN938_1551 (A0A060RCT0)

Pathway: purine nucleoside salvage (purine metabolism) in Mucinivorans hirudinis.
